Organism: Sphingobacterium haloxyli. Proteins placed by automatic annotation (unreviewed entries).

Member: anhydro-N-acetylmuramic acid kinase (EC 2.7.1.170). Genes: anmK (C5745_14920, A0A2S9J118)
  1,6-anhydro-N-acetyl-beta-muramate + ATP + H2O = N-acetyl-D-muramate 6-phosphate + ADP + H(+) [RHEA:24952]

Pathway: peptidoglycan recycling (cell wall biogenesis) in Sphingobacterium haloxyli.
